EMBL GEMs Arenibacter nanhaiticus CGMCC 1 8863: Lipopolysaccharide Biosynthesis / Recycling
Organism: Arenibacter nanhaiticus CGMCC 1 8863
47 reactions and 21 genes.
The model file names no subsystems; reactions are grouped by the subsystem or pathway that their identifiers have in BiGG, VMH, KEGG or MetaCyc, so a group may be only a fragment of its pathway.

- D-Arabinose 5-phosphate + H2O + Phosphoenolpyruvate => 3-Deoxy-D-manno-octulosonate 8-phosphate + Phosphate in the cytosol. 3-deoxy -D-manno-octulosonic -acid 8-phosphate synthase (EC 2.5.1.55), encoded by WP_072765246.1.
- H2O + 3-Deoxy-D-manno-octulosonate 8-phosphate => 3-Deoxy-D-manno-2-octulosonate + Phosphate in the cytosol. 3-deoxy-manno-octulosonate-8-phosphatase (EC 3.1.3.45), encoded by WP_072765531.1.
- CTP + 3-Deoxy-D-manno-2-octulosonate => CMP-3-deoxy-D-manno-octulosonate + Diphosphate in the cytosol. 3-deoxy-manno-octulosonate cytidylyltransferase (EC 2.7.7.38), encoded by WP_072765681.1.
- CMP-3-deoxy-D-manno-octulosonate + 2,3,2'3'-Tetrakis(beta-hydroxymyristoyl)-D-glucosaminyl-1,6-beta-D-glucosamine 1,4'-bisphosphate => CMP + H+ + KDO-lipid IV(A) in the cytosol. 3-deoxy-D-manno-octulosonic acid transferase (EC 2.4.99.12), encoded by WP_084668468.1.
- CMP-3-deoxy-D-manno-octulosonate + KDO-lipid IV(A) => CMP + H+ + KDO(2)-lipid IV(A) in the cytosol. 3-deoxy-D-manno-octulosonic acid transferase (EC 2.4.99.13), encoded by WP_084668468.1.
- Dodecanoyl-ACP (n-C12:0ACP) + KDO(2)-lipid IV(A) => Acyl carrier protein + KDO(2)-lipid IV(A) with laurate in the cytosol. Endotoxin Synthesis (lauroyl transferase) (EC 2.3.1.241), encoded by WP_072763594.1.
- (R)-3-Hydroxytetradecanoyl-[acyl-carrier protein] + UDP-N-acetyl-D-glucosamine <=> Acyl carrier protein + UDP-3-O-(3-hydroxytetradecanoyl)-N-acetylglucosamine in the cytosol. UDP-N-acetylglucosamine acyltransferase (EC 2.3.1.129), encoded by WP_072764187.1.
- (R)-3-Hydroxytetradecanoyl-[acyl-carrier protein] + UDP-2-N-acetylglucose-2,3-diamine <=> Acyl carrier protein + H+ + UDP-3-N-(3-hydroxytetradecanoyl)-2-N-acetylglucosediamine in the cytosol. UDP-2-N-acetylglucose-2,3-diamine acyltransferase, encoded by WP_072764187.1.
- H2O + UDP-3-N-(3-hydroxytetradecanoyl)-2-N-acetylglucosediamine => Acetate + UDP-3-N-(3-hydroxytetradecanoyl)-glucose-2,3-diamine in the cytosol. UDP-3-N-2-N-acetylglucosediamine deacetylase, no gene assigned.
- (R)-3-Hydroxytetradecanoyl-[acyl-carrier protein] + UDP-3-N-(3-hydroxytetradecanoyl)-glucose-2,3-diamine => Acyl carrier protein + H+ + UDP-2,3-bis(3-hydroxytetradecanoyl)glucosediamine in the cytosol. UDP-3-N-(3-hydroxymyristoyl)glucosediamine 2-N-acyltransferase, encoded by WP_072764189.1.
- 2,3-Bis(3-hydroxytetradecanoyl)-beta-D-glucosediamine 1-phosphate + UDP-2,3-bis(3-hydroxytetradecanoyl)glucosediamine => H+ + UDP + Lipid A Disaccharide (glucosediaminyl) in the cytosol. Lipid A disaccaride synthase (glucosediaminyl), encoded by WP_072764085.1.
- ATP + Lipid A Disaccharide (glucosediaminyl) => ADP + H+ + 2,3,2'3'-Tetrakis(beta-hydroxymyristoyl)-D-glucosaminyl-1,6-beta-D-glucosediaminyl 1,4'-bisphosphate in the cytosol. Tetraacyldisaccharide 4'kinase (glucosediaminyl), encoded by WP_072764727.1.
- CMP-3-deoxy-D-manno-octulosonate + 2,3,2'3'-Tetrakis(beta-hydroxymyristoyl)-D-glucosaminyl-1,6-beta-D-glucosediaminyl 1,4'-bisphosphate => CMP + H+ + KDO-lipid IV(A) (glucosediaminyl) in the cytosol. 3-deoxy-D-manno-octulosonic acid transferase (glucosediaminyl), encoded by WP_084668468.1.
- CMP-3-deoxy-D-manno-octulosonate + KDO-lipid IV(A) (glucosediaminyl) => CMP + H+ + KDO(2)-lipid IV(A) (glucosediaminyl) in the cytosol. 3-deoxy-D-manno-octulosonic acid transferase (glucosediaminyl), encoded by WP_084668468.1.
- Dodecanoyl-ACP (n-C12:0ACP) + KDO(2)-lipid IV(A) (glucosediaminyl) => Acyl carrier protein + KDO(2)-lipid IV(A) with laurate (glucosediaminyl) in the cytosol. Endotoxin Synthesis (lauroyl transferase) (glucosediaminyl), no gene assigned.
- Myristoyl-ACP (n-C14:0ACP) + KDO(2)-lipid IV(A) with laurate (glucosediaminyl) => Acyl carrier protein + KDO(2)-lipid (A) (glucosediaminyl) in the cytosol. Endotoxin Synthesis (myristoyl transferase) (glucosediaminyl), no gene assigned.
- ADP-L-glycero-D-manno-heptose + KDO(2)-lipid (A) (glucosediaminyl) => ADP + H+ + Heptosyl-kdo2-lipidA (glucosediaminyl) in the cytosol. Heptosyltransferase I (LPS core synthesis) (glucosediaminyl), no gene assigned.
- ADP-L-glycero-D-manno-heptose + Heptosyl-kdo2-lipidA (glucosediaminyl) => ADP + H+ + Heptosyl-heptosyl-kdo2-lipidA (glucosediaminyl) in the cytosol. Heptosyltransferase II (LPS core synthesis) (glucosediaminyl), encoded by WP_072762828.1.
- UDPglucose + Heptosyl-heptosyl-kdo2-lipidA (glucosediaminyl) => H+ + UDP + Glucosyl-heptosyl-heptosyl-kdo2-lipidA (glucosediamine) in the cytosol. Glucosyltransferase (LPS core synthesis) (glucosediamine) (glucosyl-(1->4Hep1)-heptosyl-(1->3)-heptosyl-(1->5)-kdo2-lipidA), encoded by WP_072763079.1.
- ADP-L-glycero-D-manno-heptose + Glucosyl-heptosyl-heptosyl-kdo2-lipidA (glucosediamine) => ADP + H+ + Heptosyl-glucosyl-heptosyl-heptosyl-kdo2-lipidA (glucosediamine) in the cytosol. Heptosyltransferase (LPS core synthesis) (glucosediamine) (heptosyl-(1->3Hep2)-glucosyl-(1->4Hep1)-heptosyl-(1->3)-heptosyl-(1->5)-kdo2-lipidA), no gene assigned.
- ATP [cytosol] + H2O [cytosol] + Heptosyl-glucosyl-heptosyl-heptosyl-kdo2-lipidA (glucosediamine) [cytosol] => ADP [cytosol] + H+ [cytosol] + Phosphate [cytosol] + Heptosyl-glucosyl-heptosyl-heptosyl-kdo2-lipidA (glucosediamine) [periplasm]. Geobacter metallireucens modelified lipid A transport via ABC system (periplasm), encoded by WP_072763699.1.
- Undecaprenyl phosphate-4-amino-4-deoxy-L-arabinose + Heptosyl-glucosyl-heptosyl-heptosyl-kdo2-lipidA (glucosediamine) => Undecaprenyl phosphate + 4-Amino-4-deoxy-L-arabinose modified core oligosaccharide lipid A (G. metallireducens, variant 2) in the periplasm. 4-amino-4-deoxy-L-arabinotransferase (LPS lipid A modification, periplasmic face of membrane)), no gene assigned.
- ATP [cytosol] + H2O [cytosol] + 4-Amino-4-deoxy-L-arabinose modified core oligosaccharide lipid A (G. metallireducens, variant 2) [periplasm] => ADP [cytosol] + H+ [cytosol] + Phosphate [cytosol] + 4-Amino-4-deoxy-L-arabinose modified core oligosaccharide lipid A (G. metallireducens, variant 2) [extracellular space]. G. metallireducens core lipid A transport via ABC system (periplasm to extracellular), no gene assigned.
- Undecaprenyl phosphate [periplasm] => Undecaprenyl phosphate [cytosol]. Undecaprenyl phosphate transport (cytoplasm to periplasm), no gene assigned.
- Undecaprenyl phosphate + UDPgalactose => UMP + Undecaprenyl-diphosphate-galactose in the cytosol. Galactosyltransferase LPS O antigen biosynthesis, no gene assigned.
- DTDP-L-rhamnose + Undecaprenyl-diphosphate-galactose => DTDP + H+ + Undecaprenyl-diphosphate-galactose-rhamnose in the cytosol. Rhamnosyl transferase LPS O antigen biosynthesis, no gene assigned.
- GDP-D-mannose + Undecaprenyl-diphosphate-galactose-rhamnose => GDP + H+ + Undecaprenyl-diphosphate-galactose-rhamnose-mannose in the cytosol. Mannosyl transferase LPS O antigen biosynthesis, no gene assigned.
- Undecaprenyl-diphosphate-galactose-rhamnose-mannose + CDP-abequose => CDP + H+ + Undecaprenyl diphosphate galactose-rhamnose-mannose-abequose in the cytosol. Abequosyl transferase LPS O antigen biosynthesis, no gene assigned.
- H2O + UDP-2,3-bis(3-hydroxytetradecanoyl)glucosediamine => 2 H+ + UMP + 2,3-Bis(3-hydroxytetradecanoyl)-beta-D-glucosediamine 1-phosphate in the cytosol. UDP-N-2,N-3-di-(3-hydroxyacyl)glucosediamine pyrophosphatase, encoded by WP_072763428.1.
- H2O + UDP-3-O-(3-hydroxytetradecanoyl)-N-acetylglucosamine => Acetate + UDP-3-O-(3-hydroxytetradecanoyl)-D-glucosamine in the cytosol. UDP-3-O-acetylglucosamine deacetylase (EC 3.5.1.108), encoded by WP_072764188.1.
- (R)-3-Hydroxytetradecanoyl-[acyl-carrier protein] + UDP-3-O-(3-hydroxytetradecanoyl)-D-glucosamine => Acyl carrier protein + H+ + UDP-2,3-bis(3-hydroxytetradecanoyl)glucosamine in the cytosol. UDP-3-O-(3-hydroxymyristoyl)glucosamine acyltransferase (EC 2.3.1.191), encoded by WP_072764189.1.
- 2,3-Bis(3-hydroxytetradecanoyl)-beta-D-glucosaminyl 1-phosphate + UDP-2,3-bis(3-hydroxytetradecanoyl)glucosamine => H+ + Lipid A Disaccharide + UDP in the cytosol. Lipid A disaccaride synthase (EC 2.4.1.182), encoded by WP_072764085.1.
- ATP + Lipid A Disaccharide => ADP + H+ + 2,3,2'3'-Tetrakis(beta-hydroxymyristoyl)-D-glucosaminyl-1,6-beta-D-glucosamine 1,4'-bisphosphate in the cytosol. Tetraacyldisaccharide 4'kinase (EC 2.7.1.130), encoded by WP_072764727.1.
- H2O + UDP-2,3-bis(3-hydroxytetradecanoyl)glucosamine => 2 H+ + 2,3-Bis(3-hydroxytetradecanoyl)-beta-D-glucosaminyl 1-phosphate + UMP in the cytosol. UDP-sugar hydrolase (EC 3.6.1.54), encoded by WP_072763428.1.
- KDO(2)-lipid IV(A) with laurate + Myristoyl-ACP (n-C14:0ACP) => Acyl carrier protein + KDO(2)-lipid (A) in the cytosol. Endotoxin Synthesis (myristoyl transferase) (EC 2.3.1.243), no gene assigned.
- ATP [cytosol] + H2O [cytosol] + KDO(2)-lipid (A) [cytosol] => ADP [cytosol] + H+ [cytosol] + Phosphate [cytosol] + KDO(2)-lipid (A) [periplasm]. Lipid A transport via ABC system (periplasm), encoded by WP_072763699.1 or WP_072764786.1 or WP_072765764.1.
- KDO(2)-lipid (A) [periplasm] => KDO(2)-lipid (A) [extracellular space]. Lipid A transport via vector (periplasm to extracellular), no gene assigned.
- Sedoheptulose 7-phosphate => D-Glycero-D-manno-heptose 7-phosphate in the cytosol. Sedoheptulose 7-phosphate isomerase (EC 5.3.1.28), no gene assigned.
- ATP + D-Glycero-D-manno-heptose 7-phosphate => ADP + D-Glycero-D-manno-heptose 1,7-bisphosphate + H+ in the cytosol. D-glycero-D-manno-heptose 7-phosphate kinase, no gene assigned.
- D-Glycero-D-manno-heptose 1,7-bisphosphate + H2O => D-Glycero-D-manno-heptose 1-phosphate + Phosphate in the cytosol. D-glycero-D-manno-heptose 1,7-bisphosphate phosphatase, encoded by WP_072763281.1.
- ATP + D-Glycero-D-manno-heptose 1-phosphate + H+ => ADP-D-glycero-D-manno-heptose + Diphosphate in the cytosol. D-glycero-D-manno-hepose 1-phosphate adenyltransferase (EC 2.7.7.70), no gene assigned.
- ADP-D-glycero-D-manno-heptose => ADP-L-glycero-D-manno-heptose in the cytosol. ADP-D-glycero-D-manno-heptose epimerase (EC 5.1.3.20), encoded by WP_072764475.1.
- NAD+ + UDP-N-acetyl-D-glucosamine <=> H+ + NADH + UDP-2-acetamido-2-deoxy-alpha-D-ribo-hexopyranos-3-ulose in the cytosol. UDP-N-acetylglucosamine 3-dehydrogenase, NAD-dependent, encoded by WP_072765277.1.
- L-Glutamate + UDP-2-acetamido-2-deoxy-alpha-D-ribo-hexopyranos-3-ulose <=> 2-Oxoglutarate + UDP-2-N-acetylglucose-2,3-diamine in the cytosol. UDP-2-acetamido-2-deoxy-alpha-D-ribo-hexopyranos-3-ulose 3-aminotransferase, encoded by WP_072764335.1.
- L-Glutamate + UDP-4-keto-pyranose <=> 2-Oxoglutarate + Uridine 5''-diphospho-{beta}-4-deoxy-4-amino-L-arabinose in the cytosol. UDP-4''-ketopentose:UDP-4-amino-4-deoxy-L-arabinose aminotransferase (EC 2.6.1.87), encoded by WP_072764094.1.
- NAD+ + UDP-D-glucuronate => CO2 + NADH + UDP-4-keto-pyranose in the cytosol. UDP-glucuronate C-4'' decarboxylase (EC 1.1.1.305), no gene assigned.
- Undecaprenyl phosphate-4-amino-4-deoxy-L-arabinose [cytosol] => Undecaprenyl phosphate-4-amino-4-deoxy-L-arabinose [periplasm]. Transport (cytoplasm to periplasm), no gene assigned.

Genes: WP_072764475.1, WP_072763594.1, WP_072763079.1, WP_072763699.1, WP_072763281.1, WP_072762828.1, WP_072765681.1, WP_072765531.1, WP_072765246.1, WP_072764786.1, WP_072765764.1, WP_072764085.1, WP_084668468.1, WP_072764727.1, WP_072764189.1, WP_072765277.1, WP_072764335.1, WP_072764187.1, WP_072764094.1, WP_072764188.1, WP_072763428.1